Pathway: Methane metabolism - Botrytis cinerea (gray mold)
KEGG pathway bfu00680
Organism: Botrytis cinerea (gray mold) (Eukaryotes > Fungi > Ascomycetes > Leotiomycetes)
The steps and any description are KEGG's general ones. This genome's genes are matched to them by orthology.
Class: Metabolism > Energy metabolism

## Formaldehyde assimilation, xylulose monophosphate pathway (module M00344, complete in this genome)
1. Formaldehyde => Glycerone. D-Xylulose 5-phosphate + Formaldehyde <=> D-Glyceraldehyde 3-phosphate + Glycerone (R01440, EC 2.2.1.3). Catalysed by dihydroxyacetone synthase: BCIN_03g03550.
2. Glycerone => Glycerone phosphate. ATP + Glycerone <=> ADP + Glycerone phosphate (R01011, EC 2.7.1.29). Catalysed by triose/dihydroxyacetone kinase / FAD-AMP lyase (cyclizing): BCIN_08g03150.
3. Glycerone phosphate <=> D-Fructose 1,6-bisphosphate. D-Fructose 1,6-bisphosphate <=> Glycerone phosphate + D-Glyceraldehyde 3-phosphate (R01068, EC 4.1.2.13). Catalysed by fructose-bisphosphate aldolase, class II: Bcfba1 (BCIN_11g03090), BCIN_07g03760.
4. D-Fructose 1,6-bisphosphate => D-Fructose 6-phosphate. D-Fructose 1,6-bisphosphate + H2O <=> D-Fructose 6-phosphate + Orthophosphate (R00762, EC 3.1.3.11). Catalysed by fructose-1,6-bisphosphatase I: Bcfbp1 (BCIN_08g04730).

## Serine biosynthesis, glycerate-3P => serine (module M00020, complete in this genome)
1. 3-Phospho-D-glycerate => 3-Phosphonooxypyruvate. 3-Phospho-D-glycerate + NAD+ <=> 3-Phosphonooxypyruvate + NADH + H+ (R01513, EC 1.1.1.95). Catalysed by D-3-phosphoglycerate dehydrogenase / 2-oxoglutarate reductase: BCIN_03g06180, BCIN_13g03220.
2. 3-Phosphonooxypyruvate => O-Phospho-L-serine. O-Phospho-L-serine + 2-Oxoglutarate <=> 3-Phosphonooxypyruvate + L-Glutamate (R04173, EC 2.6.1.52). Catalysed by phosphoserine aminotransferase: Bcser1 (BCIN_16g04730).
3. O-Phospho-L-serine => L-Serine. O-Phospho-L-serine + H2O <=> L-Serine + Orthophosphate (R00582, EC 3.1.3.3). Catalysed by phosphoserine phosphatase: Bcser2 (BCIN_01g04260).

## Further reactions
* Glycine => L-Serine. 5,10-Methylenetetrahydrofolate + Glycine + H2O <=> Tetrahydrofolate + L-Serine (R00945, EC 2.1.2.1). Catalysed by glycine hydroxymethyltransferase: Bcshm2 (BCIN_02g08600), BCIN_04g00550.
* L-Serine => Hydroxypyruvate. L-Serine + Glyoxylate <=> Hydroxypyruvate + Glycine (R00588, EC 2.6.1.45). Catalysed by alanine-glyoxylate transaminase / serine-glyoxylate transaminase / serine-pyruvate transaminase: Bcagx1 (BCIN_14g00830).
* 2-Phospho-D-glycerate <=> Phosphoenolpyruvate. 2-Phospho-D-glycerate <=> Phosphoenolpyruvate + H2O (R00658, EC 4.2.1.11). Catalysed by enolase 1/2/3: BCIN_01g06450.
* Acetate <=> Acetyl phosphate. ATP + Acetate <=> ADP + Acetyl phosphate (R00315, EC 2.7.2.1). Catalysed by acetate kinase: BCIN_11g01690.
* Acetate <=> Acetyl-CoA. ATP + Acetate + CoA <=> AMP + Diphosphate + Acetyl-CoA (R00235, EC 6.2.1.1). Catalysed by acetyl-CoA synthetase: BCIN_09g02790.
* D-Fructose 6-phosphate => D-Fructose 1,6-bisphosphate. ATP + D-Fructose 6-phosphate <=> ADP + D-Fructose 1,6-bisphosphate (R00756, EC 2.7.1.11). Catalysed by 6-phosphofructokinase 1: BCIN_08g06300.
* L-Serine => 5,10-Methylenetetrahydromethanopterin. L-Serine + 5,6,7,8-Tetrahydromethanopterin <=> 5,10-Methylenetetrahydromethanopterin + Glycine + H2O (R09099, EC 2.1.2.1). Catalysed by glycine hydroxymethyltransferase: Bcshm2, BCIN_04g00550.
* 2-Phospho-D-glycerate <=> 3-Phospho-D-glycerate (R01518, EC 5.4.2.12). Catalysed by 2,3-bisphosphoglycerate-independent phosphoglycerate mutase: BCIN_02g06270.
* Formate => CO2. Formate + NAD+ <=> H+ + CO2 + NADH (R00519, EC 1.17.1.9). Catalysed by formate dehydrogenase: Bcfdh1 (BCIN_16g04640).
* S-(Hydroxymethyl)glutathione => S-Formylglutathione. S-(Hydroxymethyl)glutathione + NAD+ <=> S-Formylglutathione + NADH + H+ (R06983, EC 1.1.1.284). Catalysed by S-(hydroxymethyl)glutathione dehydrogenase / alcohol dehydrogenase: Bcsfa1 (BCIN_14g01030).
* S-Formylglutathione => Formate. S-Formylglutathione + H2O <=> Formate + Glutathione (R00527, EC 3.1.2.12). Catalysed by S-formylglutathione hydrolase: BCIN_10g02340.
* Methanol => Formaldehyde. Methanol + Oxygen <=> Formaldehyde + Hydrogen peroxide (R00608, EC 1.1.3.13). Catalysed by alcohol oxidase: BCIN_03g00640, BCIN_07g03040.

## Modules complete in this genome
* Serine biosynthesis, glycerate-3P => serine (M00020)
* Formaldehyde assimilation, xylulose monophosphate pathway (M00344)
